Pathway: Alanine, aspartate and glutamate metabolism - Rickettsia tillamookensis
KEGG pathway rtl00250
Organism: Rickettsia tillamookensis (Prokaryotes > Bacteria > Alphaproteobacteria > Rickettsia)
Genes are placed on KEGG's reference pathway by orthology. The organism may not use every step.
Class: Metabolism > Amino acid metabolism

[Reactions]
* Succinate semialdehyde => Succinate. Succinate semialdehyde + NAD+ + H2O <=> Succinate + NADH + H+ (R00713, EC 1.2.1.16). Catalysed by succinate-semialdehyde dehydrogenase / glutarate-semialdehyde dehydrogenase: gabD (H6P87_00638).
* Succinate semialdehyde => Succinate. Succinate semialdehyde + NADP+ + H2O <=> Succinate + NADPH + H+ (R00714, EC 1.2.1.16, 1.2.1.79). Catalysed by succinate-semialdehyde dehydrogenase / glutarate-semialdehyde dehydrogenase: gabD.
* L-Glutamate <=> Ammonia + 2-Oxoglutarate. L-Glutamate + NAD+ + H2O <=> 2-Oxoglutarate + Ammonia + NADH + H+ (R00243, EC 1.4.1.2). Catalysed by glutamate dehydrogenase: gdh (H6P87_01197).
* L-Glutamate => L-Glutamine. ATP + L-Glutamate + Ammonia <=> ADP + Orthophosphate + L-Glutamine (R00253, EC 6.3.1.2). Catalysed by glutamine synthetase: H6P87_00685.
* L-Aspartate <=> Oxaloacetate. L-Aspartate + 2-Oxoglutarate <=> Oxaloacetate + L-Glutamate (R00355, EC 2.6.1.1). Catalysed by aspartate aminotransferase: H6P87_00126.
